Organism: Dianthus caryophyllus
Source: PlantRegMap
Method: promoter scan with the factor's binding motif, no further support

Genes with the motif in their promoter (260):
Dca11843, Dca15527, Dca21892, Dca27678, Dca53804, Dca14365, Dca45041, Dca6794, Dca6785, Dca53354, Dca23211, Dca13382, Dca52695, Dca19302, Dca23450, Dca14123, Dca9552, Dca50198, Dca349, Dca58082, Dca22987, Dca13814, Dca9918, Dca24025, Dca12836,
Dca17457, Dca655, Dca23372, Dca57890, Dca41506, Dca43384, Dca40850, Dca30002, Dca55332, Dca27176, Dca12984, Dca39964, Dca28078, Dca11941, Dca24957, Dca35687, Dca53740, Dca36701, Dca38715, Dca8643, Dca22353, Dca49251, Dca377, Dca24418, Dca36974,
Dca20092, Dca6731, Dca26161, Dca38012, Dca59858, Dca48954, Dca13396, Dca4111, Dca37703, Dca36450, Dca56010, Dca39965, Dca10087, Dca7338, Dca31144, Dca23240, Dca47632, Dca50683, Dca10863, Dca31183, Dca26381, Dca12655, Dca17389, Dca48291, Dca56898,
Dca30960, Dca23393, Dca59770, Dca20174, Dca7772, Dca53799, Dca59328, Dca27810, Dca17594, Dca29577, Dca33292, Dca1826, Dca50816, Dca33487, Dca33892, Dca10218, Dca16340, Dca60723, Dca60592, Dca38240, Dca44131, Dca50967, Dca29343, Dca24352, Dca46179,
Dca54258, Dca42193, Dca19744, Dca16613, Dca26396, Dca20409, Dca59118, Dca6614, Dca54171, Dca15888, Dca47982, Dca60733, Dca18471, Dca62163, Dca49806, Dca34860, Dca25904, Dca32253, Dca51840, Dca11142, Dca12666, Dca26070, Dca48646, Dca44274, Dca40376,
Dca48196, Dca20830, Dca39019, Dca44085, Dca30043, Dca23508, Dca11018, Dca4964, Dca4976, Dca46805, Dca49883, Dca30087, Dca48283, Dca18981, Dca11427, Dca9257, Dca12539, Dca10544, Dca25777, Dca16916, Dca57234, Dca21379, Dca48258, Dca56182, Dca54135,
Dca26462, Dca10267, Dca32028, Dca48943, Dca34477, Dca20105, Dca62625, Dca60874, Dca34850, Dca35661, Dca41342, Dca40239, Dca36496, Dca34006, Dca38686, Dca1105, Dca61312, Dca57236, Dca54858, Dca1564, Dca5246, Dca52029, Dca10230, Dca50689, Dca38468,
Dca26939, Dca50055, Dca57848, Dca40067, Dca48489, Dca45315, Dca3838, Dca38353, Dca27227, Dca37410, Dca34012, Dca60073, Dca1100, Dca25353, Dca2996, Dca10430, Dca25479, Dca31640, Dca50814, Dca22555, Dca36947, Dca46672, Dca45174, Dca56192, Dca55975,
Dca61456, Dca1790, Dca1850, Dca36852, Dca51335, Dca30775, Dca44327, Dca4895, Dca18783, Dca22491, Dca44894, Dca8481, Dca49557, Dca21477, Dca36205, Dca12460, Dca54537, Dca8647, Dca26774, Dca32676, Dca25320, Dca51231, Dca45416, Dca19591, Dca23309,
Dca10811, Dca51158, Dca15333, Dca36062, Dca15268, Dca51656, Dca56507, Dca19824, Dca5375, Dca12411, Dca45723, Dca28930, Dca24940, Dca33370, Dca9575, Dca5006, Dca40874, Dca14787, Dca6370, Dca2327, Dca25552, Dca4038, Dca12180, Dca50611, Dca35634,
Dca33626, Dca17812, Dca59892, Dca39487, Dca34588, Dca56400, Dca33803, Dca62358, Dca60292, Dca358

Regulon: Dca24040 targets
